A KEGG organism pathway
Organism: Myotis daubentonii (Daubenton's bat) (Eukaryotes > Animals > Mammals > Chiroptera)
The steps and any description are KEGG's general ones. This genome's genes are matched to them by orthology.

Interactions and regulation (reference wiring, genes placed by orthology):
- Key: -> activation, -| inhibition, => induced expression, =| repressed expression, --- binding, -+- dissociation, ..> indirect effect, -/- lost interaction, ... state change.
- L-Glutamate -> GRIA1 group (GRIA1, GRIA2, GRIA4, 132225065 [GRIA3]); GRM1/GRM5
- GRM1/GRM5 -> 132212019 [GNAQ]
- 132212019 [GNAQ] -> PLCB2 group (PLCB2, PLCB4, PLCB1, PLCB3)
- PLCB2 group -> Diacylglycerol
- Diacylglycerol -> PRKCA/PRKCB/PRKCG
- D-myo-Inositol 1,4,5-trisphosphate -> ITPR1/ITPR2/ITPR3
- Calcium cation -> PRKCA/PRKCB/PRKCG
- 2-Arachidonoylglycerol -> CNR1
- CNR1 -> GNAI2 group (GNAI2, GNAI3, GNAI1, GNAO1, GNB1, GNB2, GNB3, GNB4, GNB5, GNG2, GNG3, GNG4, GNG5, GNG7, GNG8, GNG12, GNG14, GNG13, GNGT2, 132212761 [GNG5], 132217029 [GNG5], 132224649 [GNG5], 132226855 [GNG5], 132229461 [GNG5], 132238004 [GNG5], 132226827 [GNG10], 132242949 [GNG11], 132242948 [GNGT1])
- GNAI2 group -> KCNJ3 group (KCNJ3, KCNJ6, KCNJ9, KCNJ5); MAPK1 group (MAPK1, MAPK3, MAPK8, MAPK10, MAPK9, MAPK11, MAPK12, MAPK13, MAPK14)
- GNAI2 group -| CACNA1A/CACNA1B; ADCY1 group (ADCY1, ADCY2, ADCY3, ADCY4, ADCY5, ADCY6, ADCY7, ADCY8, ADCY9)
- Anandamide -> CNR1
- ADCY1 group -> 3',5'-Cyclic AMP
- 3',5'-Cyclic AMP -> PRKACB/PRKACA
- 2-Arachidonoylglycerol is linked to CNR1 (relation type not given)
- CNR1 is linked to GNAI2 group (relation type not given)
- GNAI2 group is linked to ADCY1 group (relation type not given)
- ADCY1 group is linked to 3',5'-Cyclic AMP (relation type not given)
- 3',5'-Cyclic AMP is linked to PRKACB/PRKACA (relation type not given)
- PRKACB/PRKACA -| NDUFV1 group (NDUFV1, NDUFV2, NDUFV3, NDUFA1, NDUFA2, COXFA4L2, COXFA4, NDUFA5, NDUFA6, NDUFA7, NDUFA8, NDUFA9, NDUFA10, NDUFAB1, NDUFA11, NDUFA13, NDUFB1, NDUFB2, NDUFB3, NDUFB4, NDUFB5, NDUFB6, NDUFB7, NDUFB8, NDUFB9, NDUFB10, NDUFB11, NDUFS1, NDUFS2, NDUFS3, NDUFS4, NDUFS6, NDUFS7, NDUFS8, NDUFC1, NDUFC2, 132229676 [NDUFV3], 132227200 [NDUFA1], 132236485 [NDUFA4], 132212779 [NDUFA12], 132224077 [NDUFA12], 132233203 [NDUFB5])
- Anandamide is linked to CNR1 (relation type not given)

Genes:
- MGLL (132239832): acylglycerol lipase [K01054; EC 3.1.1.23]
- PRKCA (132218608): protein kinase C alpha type isoform X1 [K02677; EC 2.7.11.13]
- NDUFS1 (132238156): NADH dehydrogenase (ubiquinone) Fe-S protein 1 [K03934; EC 7.1.1.2]
- NDUFS2 (132220907): NADH dehydrogenase (ubiquinone) Fe-S protein 2 [K03935; EC 7.1.1.2]
- NDUFS3 (132241186): NADH dehydrogenase (ubiquinone) Fe-S protein 3 [K03936; EC 7.1.1.2]
- NDUFS4 (132233789): NADH dehydrogenase (ubiquinone) Fe-S protein 4 [K03937]
- NDUFS6 (132233643): NADH dehydrogenase (ubiquinone) Fe-S protein 6 [K03939]
- NDUFS7 (132235283): NADH dehydrogenase (ubiquinone) Fe-S protein 7 [K03940; EC 7.1.1.2]
- NDUFS8 (132241323): NADH dehydrogenase (ubiquinone) Fe-S protein 8 [K03941; EC 7.1.1.2]
- NDUFV1 (132241326): NADH dehydrogenase (ubiquinone) flavoprotein 1 [K03942; EC 7.1.1.2]
- NDUFV2 (132239776): NADH dehydrogenase (ubiquinone) flavoprotein 2 [K03943; EC 7.1.1.2]
- 132229676: NADH dehydrogenase (ubiquinone) flavoprotein 3 [K03944]
- NDUFV3 (132229920): NADH dehydrogenase (ubiquinone) flavoprotein 3 [K03944]
- NDUFA1 (132224502): NADH dehydrogenase (ubiquinone) 1 alpha subcomplex subunit 1 [K03945]
- 132227200: NADH dehydrogenase (ubiquinone) 1 alpha subcomplex subunit 1 [K03945]
- NDUFA2 (132235751): NADH dehydrogenase (ubiquinone) 1 alpha subcomplex subunit 2 [K03946]
- COXFA4L2 (132227799): NADH dehydrogenase (ubiquinone) 1 alpha subcomplex subunit 4 [K03948]
- 132236485: NADH dehydrogenase (ubiquinone) 1 alpha subcomplex subunit 4 [K03948]
- COXFA4 (132242984): NADH dehydrogenase (ubiquinone) 1 alpha subcomplex subunit 4 [K03948]
- NDUFA5 (132242707): NADH dehydrogenase (ubiquinone) 1 alpha subcomplex subunit 5 [K03949]
- NDUFA6 (132225843): NADH dehydrogenase (ubiquinone) 1 alpha subcomplex subunit 6 [K03950]
- NDUFA7 (132234675): NADH dehydrogenase (ubiquinone) 1 alpha subcomplex subunit 7 [K03951]
- NDUFA8 (132212306): NADH dehydrogenase (ubiquinone) 1 alpha subcomplex subunit 8 [K03952]
- NDUFA9 (132228036): NADH dehydrogenase (ubiquinone) 1 alpha subcomplex subunit 9 [K03953]
- NDUFA10 (132238422): NADH dehydrogenase (ubiquinone) 1 alpha subcomplex subunit 10 [K03954]
- NDUFAB1 (132232663): NADH dehydrogenase (ubiquinone) 1 alpha/beta subcomplex 1, acyl-carrier protein [K03955]
- NDUFA11 (132235137): NADH dehydrogenase (ubiquinone) 1 alpha subcomplex subunit 11 [K03956]
- NDUFB1 (132230438): NADH dehydrogenase (ubiquinone) 1 beta subcomplex subunit 1 [K03957]
- NDUFB2 (132242839): NADH dehydrogenase (ubiquinone) 1 beta subcomplex subunit 2 [K03958]
- NDUFB3 (132238112): NADH dehydrogenase (ubiquinone) 1 beta subcomplex subunit 3 [K03959]
- NDUFB4 (132230368): NADH dehydrogenase (ubiquinone) 1 beta subcomplex subunit 4 [K03960]
- NDUFB5 (132230135): NADH dehydrogenase (ubiquinone) 1 beta subcomplex subunit 5 [K03961]
- 132233203: NADH dehydrogenase (ubiquinone) 1 beta subcomplex subunit 5 [K03961]
- NDUFB6 (132212058): NADH dehydrogenase (ubiquinone) 1 beta subcomplex subunit 6 [K03962]
- NDUFB7 (132234978): NADH dehydrogenase (ubiquinone) 1 beta subcomplex subunit 7 [K03963]
- NDUFB8 (132214240): NADH dehydrogenase (ubiquinone) 1 beta subcomplex subunit 8 [K03964]
- NDUFB9 (132219963): NADH dehydrogenase (ubiquinone) 1 beta subcomplex subunit 9 [K03965]
- NDUFB10 (132232926): NADH dehydrogenase (ubiquinone) 1 beta subcomplex subunit 10 [K03966]
- NDUFC1 (132235520): NADH dehydrogenase (ubiquinone) 1 subunit C1 [K03967]
- NDUFC2 (132240755): NADH dehydrogenase (ubiquinone) 1 subunit C2 [K03968]
- CNR1 (132237091): cannabinoid receptor 1 [K04277]
- CACNA1A (132234940): voltage-dependent P/Q-type calcium channel subunit alpha-1A isoform X1 [K04344]
- PRKACB (132230901): cAMP-dependent protein kinase catalytic subunit beta isoform X1 [K04345; EC 2.7.11.11]
- PRKACA (132234959): cAMP-dependent protein kinase catalytic subunit alpha [K04345; EC 2.7.11.11]
- GNG12 (132230958): guanine nucleotide-binding protein G(I)/G(S)/G(O) subunit gamma-12 [K04347]
- GNG14 (132234916): putative guanine nucleotide-binding protein G(I)/G(S)/G(O) subunit gamma-14 isoform X1 [K04347]
- MAPK1 (132222289): mitogen-activated protein kinase 1 [K04371; EC 2.7.11.24]
- MAPK3 (132232782): mitogen-activated protein kinase 3 [K04371; EC 2.7.11.24]
- MAPK8 (132214715): mitogen-activated protein kinase 8 isoform X1 [K04440; EC 2.7.11.24]
- MAPK10 (132216708): mitogen-activated protein kinase 10 isoform X1 [K04440; EC 2.7.11.24]
- MAPK9 (132234601): mitogen-activated protein kinase 9 isoform X1 [K04440; EC 2.7.11.24]
- MAPK11 (132226843): mitogen-activated protein kinase 11 isoform X1 [K04441; EC 2.7.11.24]
- MAPK12 (132226858): mitogen-activated protein kinase 12 isoform X1 [K04441; EC 2.7.11.24]
- MAPK13 (132237408): mitogen-activated protein kinase 13 [K04441; EC 2.7.11.24]
- MAPK14 (132237411): mitogen-activated protein kinase 14 isoform X1 [K04441; EC 2.7.11.24]
- GNAO1 (132217569): guanine nucleotide-binding protein G(o) subunit alpha isoform X1 [K04534]
- GNB1 (132231780): guanine nucleotide-binding protein G(I)/G(S)/G(T) subunit beta-1 [K04536]
- GNB2 (132233258): guanine nucleotide-binding protein G(I)/G(S)/G(T) subunit beta-2 [K04537]
- GNB4 (132230132): guanine nucleotide-binding protein subunit beta-4 isoform X1 [K04538]
- GNB5 (132237121): guanine nucleotide-binding protein subunit beta-5 isoform X1 [K04539]
- GNG3 (132241536): guanine nucleotide-binding protein G(I)/G(S)/G(O) subunit gamma-3 [K04540]
- GNG4 (132222400): guanine nucleotide-binding protein G(I)/G(S)/G(O) subunit gamma-4 [K04541]
- 132212761: guanine nucleotide-binding protein G(I)/G(S)/G(O) subunit gamma-5 [K04542]
- 132217029: guanine nucleotide-binding protein G(I)/G(S)/G(O) subunit gamma-5 [K04542]
- 132224649: guanine nucleotide-binding protein G(I)/G(S)/G(O) subunit gamma-5 [K04542]
- 132226855: guanine nucleotide-binding protein G(I)/G(S)/G(O) subunit gamma-5 [K04542]
- 132229461: guanine nucleotide-binding protein G(I)/G(S)/G(O) subunit gamma-5 [K04542]
- GNG5 (132230897): guanine nucleotide-binding protein G(I)/G(S)/G(O) subunit gamma-5 [K04542]
- 132238004: guanine nucleotide-binding protein G(I)/G(S)/G(O) subunit gamma-5 [K04542]
- GNG7 (132235228): guanine nucleotide-binding protein G(I)/G(S)/G(O) subunit gamma-7 [K04543]
- GNG8 (132216323): guanine nucleotide-binding protein G(I)/G(S)/G(O) subunit gamma-8 [K04544]
- 132226827: guanine nucleotide-binding protein G(I)/G(S)/G(O) subunit gamma-10 [K04545]
- 132242949: guanine nucleotide-binding protein G(I)/G(S)/G(O) subunit gamma-11 [K04546]
- GNG13 (132232875): guanine nucleotide-binding protein G(I)/G(S)/G(O) subunit gamma-13 [K04547]
- 132242948: guanine nucleotide-binding protein G(T) subunit gamma-T1 [K04548]
- GNGT2 (132218872): LOW QUALITY PROTEIN: guanine nucleotide-binding protein G(I)/G(S)/G(O) subunit gamma-T2 [K04549]
- GRM1 (132236965): metabotropic glutamate receptor 1 [K04603]
- GRM5 (132240693): metabotropic glutamate receptor 5 [K04604]
- GNAI2 (132215835): guanine nucleotide-binding protein G(i) subunit alpha-2 [K04630]
- GNAI3 (132220508): guanine nucleotide-binding protein G(i) subunit alpha-3 [K04630]
- GNAI1 (132243106): guanine nucleotide-binding protein G(i) subunit alpha-1 [K04630]
- 132212019: guanine nucleotide-binding protein G(q) subunit alpha [K04634]
- CACNA1B (132212581): voltage-dependent N-type calcium channel subunit alpha-1B isoform X1 [K04849]
- CACNA1C (132228098): voltage-dependent L-type calcium channel subunit alpha-1C isoform X1 [K04850]
- CACNA1D (132215285): LOW QUALITY PROTEIN: voltage-dependent L-type calcium channel subunit alpha-1D [K04851]
- CACNA1F (132224732): voltage-dependent L-type calcium channel subunit alpha-1F [K04853]
- CACNA1S (132222573): voltage-dependent L-type calcium channel subunit alpha-1S isoform X1 [K04857]
- ITPR1 (132215779): inositol 1,4,5-trisphosphate receptor type 1 isoform X1 [K04958]
- ITPR2 (132227391): inositol 1,4,5-trisphosphate receptor type 2 isoform X1 [K04959]
- ITPR3 (132237456): inositol 1,4,5-trisphosphate receptor type 3 [K04960]
- KCNJ3 (132238627): potassium inwardly-rectifying channel subfamily J member 3 [K04997]
- KCNJ5 (132221677): potassium inwardly-rectifying channel subfamily J member 5 [K04999]
- KCNJ6 (132229879): potassium inwardly-rectifying channel subfamily J member 6 [K05000]
- KCNJ9 (132220384): potassium inwardly-rectifying channel subfamily J member 9 [K05002]
- GABRA4 (132219625): gamma-aminobutyric acid receptor subunit alpha [K05175]
- GABRA2 (132219630): gamma-aminobutyric acid receptor subunit alpha [K05175]
- GABRA5 (132223066): gamma-aminobutyric acid receptor subunit alpha [K05175]
- GABRA3 (132223885): gamma-aminobutyric acid receptor subunit alpha [K05175]
- GABRA6 (132235931): gamma-aminobutyric acid receptor subunit alpha [K05175]
- GABRA1 (132235932): gamma-aminobutyric acid receptor subunit alpha [K05175]
- GABRB3 (132222770): gamma-aminobutyric acid receptor subunit beta [K05181]
- GABRB1 (132227470): gamma-aminobutyric acid receptor subunit beta [K05181]
- GABRB2 (132235930): gamma-aminobutyric acid receptor subunit beta [K05181]
- GABRD (132231775): gamma-aminobutyric acid receptor subunit delta [K05184]
- GABRE (132223352): gamma-aminobutyric acid receptor subunit epsilon [K05185]
- GABRG1 (132219633): gamma-aminobutyric acid receptor subunit gamma [K05186]
- GABRG3 (132223012): gamma-aminobutyric acid receptor subunit gamma [K05186]
- GABRG2 (132235933): gamma-aminobutyric acid receptor subunit gamma [K05186]
- GABRP (132235954): gamma-aminobutyric acid receptor subunit pi [K05189]
- GABRR3 (132229644): gamma-aminobutyric acid receptor subunit rho [K05190]
- GABRR2 (132236478): gamma-aminobutyric acid receptor subunit rho [K05190]
- GABRR1 (132237068): gamma-aminobutyric acid receptor subunit rho [K05190]
- GABRQ (132223238): gamma-aminobutyric acid receptor subunit theta [K05192]
- GRIA1 (132235885): glutamate receptor 1 [K05197]
- GRIA2 (132235411): glutamate receptor 2 [K05198]
- 132225065: glutamate receptor 3 [K05199]
- GRIA4 (132240573): glutamate receptor 4 [K05200]
- PLCB2 (132239051): 1-phosphatidylinositol 4,5-bisphosphate phosphodiesterase beta-2 [K05858; EC 3.1.4.11]
- PLCB4 (132239361): 1-phosphatidylinositol 4,5-bisphosphate phosphodiesterase beta-4 isoform X1 [K05858; EC 3.1.4.11]
- PLCB1 (132239363): 1-phosphatidylinositol 4,5-bisphosphate phosphodiesterase beta-1 isoform X1 [K05858; EC 3.1.4.11]
- PLCB3 (132241471): 1-phosphatidylinositol 4,5-bisphosphate phosphodiesterase beta-3 [K05858; EC 3.1.4.11]
- GNB3 (132227213): guanine nucleotide-binding protein G(I)/G(S)/G(T) subunit beta-3 [K07825]
- GNG2 (132234732): guanine nucleotide-binding protein G(I)/G(S)/G(O) subunit gamma-2 isoform X1 [K07826]
- ADCY1 (132211234): adenylate cyclase type 1 [K08041; EC 4.6.1.1]
- ADCY2 (132233655): adenylate cyclase type 2 isoform X1 [K08042; EC 4.6.1.1]
- ADCY3 (132213586): adenylate cyclase type 3 isoform X1 [K08043; EC 4.6.1.1]
- ADCY4 (132241024): adenylate cyclase type 4 isoform X1 [K08044; EC 4.6.1.1]
- ADCY5 (132230329): adenylate cyclase type 5 [K08045; EC 4.6.1.1]
- ADCY6 (132227516): adenylate cyclase type 6 isoform X1 [K08046; EC 4.6.1.1]
- ADCY7 (132217592): adenylate cyclase type 7 isoform X1 [K08047; EC 4.6.1.1]
- ADCY8 (132219755): adenylate cyclase type 8 isoform X1 [K08048; EC 4.6.1.1]
- ADCY9 (132233026): adenylate cyclase type 9 isoform X1 [K08049; EC 4.6.1.1]
- NDUFB11 (132223952): NADH dehydrogenase (ubiquinone) 1 beta subcomplex subunit 11 [K11351]
- 132212779: NADH dehydrogenase [ubiquinone] 1 alpha subcomplex subunit 12-like [K11352]
- 132224077: NADH dehydrogenase [ubiquinone] 1 alpha subcomplex subunit 12 [K11352]
- NDUFA13 (132234766): NADH dehydrogenase (ubiquinone) 1 alpha subcomplex subunit 13 [K11353]
- PTGS2 (132221347): prostaglandin G/H synthase 2 [K11987; EC 1.14.99.1]
- SLC17A7 (132216195): MFS transporter, ACS family, solute carrier family 17 (sodium-dependent inorganic phosphate cotransporter), member 6/7/8 [K12302]
- SLC17A8 (132227125): MFS transporter, ACS family, solute carrier family 17 (sodium-dependent inorganic phosphate cotransporter), member 6/7/8 [K12302]
- SLC17A6 (132242230): MFS transporter, ACS family, solute carrier family 17 (sodium-dependent inorganic phosphate cotransporter), member 6/7/8 [K12302]
- RPP14 (132215248): abhydrolase domain-containing protein 6 [K13700; EC 3.1.1.23]
- DAGLB (132236013): sn1-specific diacylglycerol lipase [K13806; EC 3.1.1.116]
- DAGLA (132241563): sn1-specific diacylglycerol lipase [K13806; EC 3.1.1.116]
- SLC32A1 (132239056): solute carrier family 32 (vesicular inhibitory amino acid transporter) [K15015]
- RIMS1 (132237160): regulating synaptic membrane exocytosis protein 1 [K15291]
- PRKCB (132232673): protein kinase C beta type isoform X1 [K19662; EC 2.7.11.13]
- PRKCG (132216549): protein kinase C gamma type [K19663; EC 2.7.11.13]

Name of this pathway: Retrograde endocannabinoid signaling - Myotis daubentonii (Daubenton's bat)
KEGG pathway mdt04723
Class: Organismal Systems > Nervous system

Endogenous cannabinoids (endocannabinoids) serve as retrograde messengers at synapses in various regions of the brain. The family of endocannabinoids includes at least five derivatives of arachidonic acid; the two best characterized are arachydonoyl ethanolamide (anandamide, AEA) and 2-arachydonoil glycerol (2AG). They are released from postsynaptic neurons upon postsynaptic depolarization and/or receptor activation. The released endocannabinoids then activate the CB1 receptors (CB1R) at presynaptic terminals and suppress the release of inhibitory transmitter GABA (depolarization-induced suppression of inhibition, DSI) or excitatory transmitter glutamate (depolarization-induced suppression of excitation, DSE) by inhibiting Ca2+ channels. Besides the well-known expression of the CB1R in the plasma membrane, this receptor is also present in mitochondrial membranes, where it reduces the mitochondrial respiration and contributes to DSI. Whereas DSI and DSE result in short-term synaptic plasticity, endocannabinoids also mediate long-term synaptic changes (eCB-LTD). Persistent activation of CB1 receptors over a period of minutes triggers eCB-LTD by a RIM1alpha-dependent mechanism.
